Oxidative phosphorylation in Nitrospirillum amazonense

Class: Energy metabolism. Proteins placed by automatic annotation (unreviewed entries).

Member: cytochrome-c oxidase (EC 7.1.1.9). Genes: FBZ88_12021 (A0A560FH55), FBZ88_11158 (A0A560FTU4), FBZ88_102286 (A0A560GA84), FBZ88_10727 (A0A560GE85), FBZ90_109109 (A0A560H2H7), FBZ90_102292 (A0A560HIU3)
  4 Fe(II)-[cytochrome c] + O2 + 8 H(+)(in) = 4 Fe(III)-[cytochrome c] + 2 H2O + 4 H(+)(out) [RHEA:11436]
Other members. Genes: FBZ88_11155 (A0A560FTN4), FBZ88_102289 (A0A560GAB2), FBZ90_109106 (A0A560H2H5)
